MapMan bin: External stimuli response > pathogen > pattern-triggered immunity (PTI) network > fungal elicitor response > CERK1-LYK5 chitin receptor complex > component LYK5
Species: Erigeron canadensis
Database: MapMan bin assignment (PLAZA 5.0)
Identifier: 26.9.1.2.1.1
Parent bin: External stimuli response > pathogen > pattern-triggered immunity (PTI) network > fungal elicitor response > CERK1-LYK5 chitin receptor complex

Genes assigned to this bin (2):
- ECA238G4153
- ECA246G2949
